Protoporphyrin-IX biosynthesis in Azospirillum lipoferum 4B

Class: Porphyrin-containing compound metabolism. Proteins placed by automatic annotation (unreviewed entries).

Sub-pathway: 5-aminolevulinate from L-glutamyl-tRNA(Glu)
Step 1 of 2: glutamyl-tRNA reductase (EC 1.2.1.70). Genes: gtrA (AZOLI_2858, G7Z6J7)
  (S)-4-amino-5-oxopentanoate + tRNA(Glu) + NADP(+) = L-glutamyl-tRNA(Glu) + NADPH + H(+) [RHEA:12344]

Sub-pathway: 5-aminolevulinate from glycine
Step 1 of 1: 5-aminolevulinate synthase (EC 2.3.1.37). Genes: hemA (AZOLI_2712, G7Z618)
  succinyl-CoA + glycine + H(+) = 5-aminolevulinate + CO2 + CoA [RHEA:12921]

Sub-pathway: coproporphyrinogen-III from 5-aminolevulinate
Step 1 of 4: porphobilinogen synthase (EC 4.2.1.24). Genes: hemB (AZOLI_1110, G7Z660)
  2 5-aminolevulinate = porphobilinogen + 2 H2O + H(+) [RHEA:24064]
Step 2 of 4: hydroxymethylbilane synthase (EC 2.5.1.61). Genes: hemC (AZOLI_0255, G7Z869)
  4 porphobilinogen + H2O = hydroxymethylbilane + 4 NH4(+) [RHEA:13185]
Step 4 of 4: uroporphyrinogen decarboxylase (EC 4.1.1.37). Genes: hemE (AZOLI_3035, G7Z6Z2)
  uroporphyrinogen III + 4 H(+) = coproporphyrinogen III + 4 CO2 [RHEA:19865]

Sub-pathway: protoporphyrinogen-IX from coproporphyrinogen-III (AdoMet route)
Step 1 of 1: coproporphyrinogen dehydrogenase (EC 1.3.98.3). Genes: hemN (AZOLI_2732, G7Z3C9)
  coproporphyrinogen III + 2 S-adenosyl-L-methionine = protoporphyrinogen IX + 2 5'-deoxyadenosine + 2 L-methionine + 2 CO2 [RHEA:15425]

Sub-pathway: protoporphyrinogen-IX from coproporphyrinogen-III (O2 route)
Step 1 of 1: coproporphyrinogen oxidase (EC 1.3.3.3). Genes: hemF (AZOLI_p30511, G7ZER9)
  coproporphyrinogen III + O2 + 2 H(+) = protoporphyrinogen IX + 2 CO2 + 2 H2O [RHEA:18257]

Sub-pathway: protoporphyrin-IX from protoporphyrinogen-IX
Step 1 of 1. Genes: AZOLI_3037 (G7Z436), AZOLI_p20295 (G7ZDD1)
  protoporphyrinogen IX + 3 A = protoporphyrin IX + 3 AH2 [RHEA:62000]
